Protein modification > glycosylation > N-linked glycosylation > oligosaccharyl transferase (OST) complex
Acer truncatum, MapMan bin assignment (PLAZA 5.0)

Identifier: 18.1.1.5
Parent bin: Protein modification > glycosylation > N-linked glycosylation
Child terms with annotated genes: Protein modification > glycosylation > N-linked glycosylation > oligosaccharyl transferase (OST) complex > component OST1 (2); Protein modification > glycosylation > N-linked glycosylation > oligosaccharyl transferase (OST) complex > component OST2 (1); Protein modification > glycosylation > N-linked glycosylation > oligosaccharyl transferase (OST) complex > component OST3/6 (2); Protein modification > glycosylation > N-linked glycosylation > oligosaccharyl transferase (OST) complex > component DGL1 (2); Protein modification > glycosylation > N-linked glycosylation > oligosaccharyl transferase (OST) complex > component HAP6 (1); Protein modification > glycosylation > N-linked glycosylation > oligosaccharyl transferase (OST) complex > component STT3 (2)

Protein modification > glycosylation > N-linked glycosylation > oligosaccharyl transferase (OST) complex > component OST1 (2):
Atru.chr12.789 Atru.chr13.82

Protein modification > glycosylation > N-linked glycosylation > oligosaccharyl transferase (OST) complex > component OST2 (1):
Atru.chr6.1524

Protein modification > glycosylation > N-linked glycosylation > oligosaccharyl transferase (OST) complex > component OST3/6 (2):
Atru.chr10.2153, Atru.chr10.2154

Protein modification > glycosylation > N-linked glycosylation > oligosaccharyl transferase (OST) complex > component DGL1 (2):
Atru.chr3.513, Atru.chr5.2949

Protein modification > glycosylation > N-linked glycosylation > oligosaccharyl transferase (OST) complex > component HAP6 (1):
- Atru.chr5.1725

Protein modification > glycosylation > N-linked glycosylation > oligosaccharyl transferase (OST) complex > component STT3 (2):
Atru.chr9.99, Atru.chr7.1438
